# Amino acid metabolism > biosynthesis > shikimate family > tryptophan > tryptophan synthase heterodimer > subunit alpha

Organism: Asparagus officinalis
Source: MapMan bin assignment (PLAZA 5.0)

Genes assigned to this bin (7):
evm.TU.AsparagusV1_03.2796.V1.1, evm.TU.AsparagusV1_03.2797.V1.1, evm.TU.AsparagusV1_03.2799.V1.1, evm.TU.AsparagusV1_03.2895.V1.1, evm.TU.AsparagusV1_03.2896.V1.1, evm.TU.AsparagusV1_03.577.V1.1, evm.TU.AsparagusV1_07.3173.V1.1

Identifier: 4.1.5.3.5.1
Parent bin: Amino acid metabolism > biosynthesis > shikimate family > tryptophan > tryptophan synthase heterodimer
